A KEGG organism pathway
Organism: Schlesneria sp. DSM 10557 (Prokaryotes > Bacteria > Planctomycetota > Schlesneria)
Projected from a reference pathway through KEGG orthologs, so not all of it need apply to this organism.
Only part of this genome's gene assignments is listed here.

## Reaction sequence 1 (genes listed for only part of it)
1) 5-Phospho-alpha-D-ribose 1-diphosphate <=> 1-(5-Phospho-D-ribosyl)-ATP. 1-(5-Phospho-D-ribosyl)-ATP + Diphosphate <=> ATP + 5-Phospho-alpha-D-ribose 1-diphosphate (R01071, EC 2.4.2.17). Catalysed by ATP phosphoribosyltransferase: hisG (QJS52_09845).
2) 1-(5-Phospho-D-ribosyl)-ATP => Phosphoribosyl-AMP. Reaction R04035.
3) Phosphoribosyl-AMP => 5-(5-Phospho-D-ribosylaminoformimino)-1-(5-phosphoribosyl)-imidazole-4-carboxamide. Phosphoribosyl-AMP + H2O <=> 5-(5-Phospho-D-ribosylaminoformimino)-1-(5-phosphoribosyl)-imidazole-4-carboxamide (R04037, EC 3.5.4.19). Catalysed by phosphoribosyl-AMP cyclohydrolase: hisI (QJS52_09840).
4) 5-(5-Phospho-D-ribosylaminoformimino)-1-(5-phosphoribosyl)-imidazole-4-carboxamide => N-(5'-Phospho-D-1'-ribulosylformimino)-5-amino-1-(5''-phospho-D-ribosyl)-4-imidazolecarboxamide. Reaction R04640.
5) N-(5'-Phospho-D-1'-ribulosylformimino)-5-amino-1-(5''-phospho-D-ribosyl)-4-imidazolecarboxamide => D-erythro-1-(Imidazol-4-yl)glycerol 3-phosphate. N-(5'-Phospho-D-1'-ribulosylformimino)-5-amino-1-(5''-phospho-D-ribosyl)-4-imidazolecarboxamide + L-Glutamine <=> D-erythro-1-(Imidazol-4-yl)glycerol 3-phosphate + 1-(5'-Phosphoribosyl)-5-amino-4-imidazolecarboxamide + L-Glutamate (R04558, EC 4.3.2.10). Catalysed by imidazole glycerol-phosphate synthase subunit HisF: hisF (QJS52_04400); imidazole glycerol-phosphate synthase subunit HisH: hisH (QJS52_00965).
6) D-erythro-1-(Imidazol-4-yl)glycerol 3-phosphate => 3-(Imidazol-4-yl)-2-oxopropyl phosphate. Reaction R03457.
7) 3-(Imidazol-4-yl)-2-oxopropyl phosphate <=> L-Histidinol phosphate. L-Histidinol phosphate + 2-Oxoglutarate <=> 3-(Imidazol-4-yl)-2-oxopropyl phosphate + L-Glutamate (R03243, EC 2.6.1.9). Catalysed by histidinol-phosphate aminotransferase: hisC (QJS52_01235).
8) L-Histidinol phosphate => L-Histidinol. Reaction R03013.
9) L-Histidinol => L-Histidinal. L-Histidinol + NAD+ <=> L-Histidinal + NADH + H+ (R03012, EC 1.1.1.23). Catalysed by histidinol dehydrogenase: hisD (QJS52_04235).
10) L-Histidinal => L-Histidine. L-Histidinal + H2O + NAD+ <=> L-Histidine + NADH + H+ (R01163, EC 1.1.1.23). Catalysed by histidinol dehydrogenase: hisD.

## Further reactions
  Imidazole-4-acetaldehyde => Imidazole-4-acetate. Imidazole-4-acetaldehyde + NAD+ + H2O <=> Imidazole-4-acetate + NADH + H+ (R04065, EC 1.2.1.3). Catalysed by aldehyde dehydrogenase (NAD+): QJS52_08500, QJS52_13080.

Name of this pathway: Histidine metabolism - Schlesneria sp. DSM 10557
KEGG pathway schl00340
Class: Metabolism > Amino acid metabolism
